pinocembrin C-glucosylation

Organism: Beta vulgaris subsp. vulgaris
Source: SugarbeetCyc enzyme list, placed on PMN pathways by enzyme name (computationally predicted pathway/genome database)

Identifier: PWY-7189
Synonyms: C-glucosylchrysin biosynthesis
Pathway class: Flavone Biosynthesis
Linked pathways: (2S)-pinocembrin -> pinobanksin biosynthesis
Expected taxonomic range: Viridiplantae
Expected taxonomic range: Viridiplantae
References: PMID 17404902, 1824129, 16651765, 12026171, 11172671, 20647377, 19411659, 16494903

Summary (from the reference record of this pathway):
C-glycosides are widespread in the plant kingdom and have been shown to occur in at least 20 families of angiosperms. Moreover, they have also been found in insects and microbes [PMID 17404902] and are attributed to a broad range of biological activities. They act as antioxidants [PMID 1824129], show antimicrobial activity [PMID 16651765], facilitate mycorrhizal symbioses [PMID 12026171], screen and protect from UV and are valuable agents in preventing lipoprotein oxidation and cancer development [PMID 11172671] in humans. C-glycosideflavonoids represent the largest group of C-glycosides in plants and are especially dominant in cereals such as maize, wheat and rice [PMID 17404902]. The special attachment of the aglycone directly to the C1 of the pyranose ring of a sugar confers high structural stability to the C-glycosides which even withstand acidic treatment. The pathway has been shown to proceed via 2-hydroxyflavanone precursors. This first committed reaction of the pathway is catalyzed by a flavanone 2-hydroxylase which hydoxylates the corresponding flavanones [PMID 20647377]. The C-glycosyltransferase only acts on the open form of the 2-hydroxyflavanones, i.e. dibenzoylmethane tautomers which are subsequently glycosylated in either the 6C or 8C position of the A ring [PMID 19411659]. In vitro experiments showed that upon acidic treatment the 2-hydroxyflavanone glucosides were dehydrated to the corresponding flavones forming a mixture of 6C and 8C-glycosylflavones. However, in planta experiments demonstrated the existence of a C-glycosylflavanone dehydratase which preferentially catalyzed the formation of 6C-glycosylflavones [PMID 19411659]. C-glycosylflavones extracted from rice revealed a pattern of β-D-glucose attached to 6C and β-D-arabinopyranose attached to 8C of the A-ring whereas in wheat the pattern was β-D-glucose in 6C and β-D-xylopyranose in the 8C position [PMID 16494903]. To date the characterized C-glycosyltransferases only act on UDP-α-D-glucose in vitro [PMID 19411659] and the question whether or not one or more C-glycosyltransferases are involved in the pathway remains to be shown. Besides 8C-hexosyl chrysin and 6C-hexosyl chrysin various other C-glycosylflavones in cereals are produced from either (2S)-naringenin (see C-glycosylflavone biosynthesis I) or eriodictyol (see C-glycosylflavone biosynthesis II).

Reaction steps:
1. (2S)-pinocembrin + a reduced [NADPH-hemoprotein reductase] + dioxygen => 2,5,7-trihydroxyflavanone + an oxidized [NADPH-hemoprotein reductase] + H2O (EC 1.14.14.162; RXN-14083)
   no enzyme is linked to this step in the database
2. 2,5,7-trihydroxyflavanone + H+ <=> 1-phenyl-3-(2,4,6-trihydroxyphenyl)propane-1,3-dione (RXN-14084; spontaneous)
3. UDP-α-D-glucose + 1-phenyl-3-(2,4,6-trihydroxyphenyl)propane-1,3-dione => 1-phenyl-3-(3-C-glucosyl-2,4,6-trihydroxyphenyl)propane-1,3-dione + UDP + H+ (EC 2.4.1.360; RXN-14085)
   enzyme: 1-phenyl-3-(2,4,6-trihydroxyphenyl)propane-1,3-dione 3-C-glucosyltransferase, encoded by BV2_036820_JHHA, BV2_040010_IREI
4. 1-phenyl-3-(3-C-glucosyl-2,4,6-trihydroxyphenyl)propane-1,3-dione => 8-C-glucosyl chrysin + H2O (EC 4.2.1.M14; RXN-14087)
   no enzyme is linked to this step in the database
5. 1-phenyl-3-(3-C-glucosyl-2,4,6-trihydroxyphenyl)propane-1,3-dione => H+ + 6-C-glucosyl chrysin + H2O (EC 4.2.1.M14; RXN-14088)
   no enzyme is linked to this step in the database
   follows step 3

Genes (2): BV2_036820_JHHA, BV2_040010_IREI
